Polypeptide chain elongation in Thiomicrorhabdus sediminis

Class: Protein biosynthesis. Proteins placed by automatic annotation (unreviewed entries).

Other members. Genes: efp (FE785_08535, A0A4P9K6G9)
